Organism: Genlisea aurea. Proteins placed by automatic annotation (unreviewed entries).

Sub-pathway: L-leucine from 3-methyl-2-oxobutanoate
Step 3 of 4: 3-isopropylmalate dehydrogenase (EC 1.1.1.85). Genes: M569_03670 (S8E5L3)
  (2R,3S)-3-isopropylmalate + NAD(+) = 4-methyl-2-oxopentanoate + CO2 + NADH [RHEA:32271]

Pathway: L-leucine biosynthesis (amino-acid biosynthesis) in Genlisea aurea.
